Isoleucine, leucine, valine biosynthesis in Berryella intestinalis 68-1-3

Genome GCF_000814825.1 (Actinomycetota); 10 of 11 orthologous groups present.

- IlvA, Threonine deaminase (COG1171; EC 4.3.1.19): JI75_RS04880 (WP_039689202.1, 403 aa)
  L-threonine = 2-oxobutanoate + NH4(+)
- IlvB, Acetolactate synthase large subunit (COG0028; EC 2.2.1.6): JI75_RS04110 (WP_039690500.1, 609 aa)
  2 pyruvate + H(+) = (2S)-2-acetolactate + CO2
- IlvH, Acetolactate synthase small subunit (COG0440; EC 2.2.1.6): JI75_RS04105 (WP_039688979.1, 161 aa)
  2 pyruvate + H(+) = (2S)-2-acetolactate + CO2
- IlvC, Ketol-acid reductoisomerase (COG0059; EC 1.1.1.86): JI75_RS04100 (WP_277141254.1, 350 aa)
  (1) (2R)-2,3-dihydroxy-3-methylbutanoate + NADP(+) = (2S)-2-acetolactate + NADPH + H(+). (2) (2R,3R)-2,3-dihydroxy-3-methylpentanoate + NADP(+) = (S)-2-ethyl-2-hydroxy-3-oxobutanoate + NADPH + H(+)
- IlvD, Dihydroxyacid dehydratase (COG0129; EC 4.2.1.9): JI75_RS04115 (WP_039688980.1, 557 aa)
  (2R)-2,3-dihydroxy-3-methylbutanoate = 3-methyl-2-oxobutanoate + H2O
- LeuA, Isopropylmalate synthase (COG0119; EC 2.3.3.13): JI75_RS04095 (WP_039688977.1, 507 aa)
  3-methyl-2-oxobutanoate + acetyl-CoA + H2O = (2S)-2-isopropylmalate + CoA + H(+)
- LeuC, 3-isopropylmalate dehydratase large subunit (COG0065; EC 4.2.1.33): JI75_RS07330 (WP_039689934.1, 422 aa)
  (2R,3S)-3-isopropylmalate = (2S)-2-isopropylmalate
- LeuD, 3-isopropylmalate dehydratase small subunit (COG0066; EC 4.2.1.33): JI75_RS07325 (WP_039689930.1, 165 aa)
  (2R,3S)-3-isopropylmalate = (2S)-2-isopropylmalate
- IlvE, Branched-chain amino acid aminotransferase (COG0115; EC 2.6.1.42): JI75_RS00780 (WP_039688011.1, 284 aa), JI75_RS04710 (WP_052241601.1, 248 aa), JI75_RS08390 (WP_039690135.1, 316 aa)
  L-leucine + 2-oxoglutarate = 4-methyl-2-oxopentanoate + L-glutamate
- AspB, Alanine aminotransferase (COG0436; EC 2.6.1.2): JI75_RS00650 (WP_039687982.1, 404 aa), JI75_RS06685 (WP_039689716.1, 393 aa), JI75_RS08405 (WP_039690877.1, 373 aa)
  L-alanine + 2-oxoglutarate = pyruvate + L-glutamate
Not found in this genome: TyrB (COG1448)
